KDO(2)-lipid A biosynthesis in Vibrio anguillarum

Class: Glycolipid biosynthesis. Proteins placed by automatic annotation (unreviewed entries).

Sub-pathway: KDO(2)-lipid A from CMP-3-deoxy-D-manno-octulosonate and lipid IV(A)
Step 3 of 4: Kdo2-lipid IVA acyltransferase (EC 2.3.1.241). Genes: lpxL (DYL72_06720, A0A289GGE5)
  an alpha-Kdo-(2->4)-alpha-Kdo-(2->6)-lipid IVA + a fatty acyl-[ACP] = an alpha-Kdo-(2->4)-alpha-Kdo-(2->6)-(acyl)-lipid IVA + holo-[ACP] [RHEA:69396]
Step 4 of 4: acyl-Kdo2-lipid IVA acyltransferase (EC 2.3.1.243). Genes: msbB (DYL72_06725, A0A290PQS1)
  an alpha-Kdo-(2->4)-alpha-Kdo-(2->6)-(acyl)-lipid IVA + a fatty acyl-[ACP] = an alpha-Kdo-(2->4)-alpha-Kdo-(2->6)-lipid A + holo-[ACP] [RHEA:69400]

Not placed at a step:
Other members. Genes: acpP (DYL72_02510, Q4VK22)
